Pathway: Apoptosis - multiple species - Esox lucius (northern pike)
KEGG pathway els04215
Organism: Esox lucius (northern pike) (Eukaryotes > Animals > Fishes > other Teleostei)
Projected from a reference pathway through KEGG orthologs, so not all of it need apply to this organism.
Class: Cellular Processes > Cell growth and death

[Interactions and regulation (reference wiring, genes placed by orthology)]
  tnfrsf1a/si:ch211-112c15.8 activates fadd.
  fadd activates casp8 group (casp8, casp10, 105006190 [CASP8], 105009870 [CASP8], 105021271 [CASP8]).
  casp8 group activates casp7/105015185 [CASP7].
  bida/bcl2l11 inhibits bcl2b group (bcl2b, bcl2a, bcl2l1, 105017364 [BCL2L1]).
  bcl2b group inhibits bax group (bax, zgc:153993, 105031446 [BAX], 105031447 [BAX]).
  diablob/diabloa inhibits birc2 group (birc2, xiap, birc5b, birc5a).
  birc2 group inhibits casp9, casp7/105015185 [CASP7] and casp3a/casp3.
  casp9 activates casp7/105015185 [CASP7] and casp3a/casp3.
  105015851 [HTRA2] inhibits birc2 group.
  septin4a/septin4b/105006774 [SEPT4] inhibits birc2 group.
  cyc/105023666 [CYC]/105024767 [CYC] activates apaf1.
  apaf1 activates casp9.
  mapk8b group (mapk8b, mapk8a, mapk10, 105024911 [JNK], 105025816 [JNK]) indirectly activates apaf1.
  birc7 inhibits casp7/105015185 [CASP7].
  ngfrb/ngfra/nradd activates fadd.

[Genes]
  apaf1 (105020401): apoptotic protease-activating factor 1 isoform X2 [K02084]
  bax (105013211): apoptosis regulator BAX [K02159]
  zgc:153993 (105017307): apoptosis regulator BAX [K02159]
  105031446: apoptosis regulator BAX-like isoform X2 [K02159]
  105031447: apoptosis regulator BAX-like isoform X1 [K02159]
  bcl2b (105018981): apoptosis regulator Bcl-2 [K02161]
  bcl2a (105027305): apoptosis regulator Bcl-2 [K02161]
  casp3a (105006735): caspase-3 [K02187; EC 3.4.22.56]
  casp3 (105029385): caspase-3 [K02187; EC 3.4.22.56]
  fadd (105017350): FAS-associated death domain protein [K02373]
  boka (105025631): Bcl-2-related ovarian killer protein [K02561]
  105028800: Bcl-2-related ovarian killer protein [K02561]
  ngfrb (105006338): tumor necrosis factor receptor superfamily member 16 [K02583]
  ngfra (105012986): tumor necrosis factor receptor superfamily member 16 isoform X1 [K02583]
  nradd (105018750): tumor necrosis factor receptor superfamily member 16 [K02583]
  si:ch211-112c15.8 (105013803): tumor necrosis factor receptor superfamily member 1A [K03158]
  tnfrsf1a (105019071): tumor necrosis factor receptor superfamily member 1A [K03158]
  105015185: caspase-3 isoform X1 [K04397; EC 3.4.22.60]
  casp7 (105026234): caspase-7 [K04397; EC 3.4.22.60]
  105006190: caspase-8 isoform X1 [K04398; EC 3.4.22.61]
  105009870: caspase-8 isoform X1 [K04398; EC 3.4.22.61]
  casp8 (105021259): caspase-8-like isoform X1 [K04398; EC 3.4.22.61]
  105021271: caspase-7 [K04398; EC 3.4.22.61]
  casp10 (105024762): caspase-8 [K04398; EC 3.4.22.61]
  casp9 (105028691): caspase-9 [K04399; EC 3.4.22.62]
  mapk8b (105006595): mitogen-activated protein kinase 8 isoform X1 [K04440; EC 2.7.11.24]
  105024911: mitogen-activated protein kinase 9-like isoform X1 [K04440; EC 2.7.11.24]
  105025816: mitogen-activated protein kinase 9 isoform X1 [K04440; EC 2.7.11.24]
  mapk8a (105027233): mitogen-activated protein kinase 8 isoform X2 [K04440; EC 2.7.11.24]
  mapk10 (105031053): mitogen-activated protein kinase 10 isoform X1 [K04440; EC 2.7.11.24]
  bcl2l1 (105013756): bcl-2-like protein 1 [K04570]
  105017364: bcl-2-like protein 1 [K04570]
  xiap (105024403): E3 ubiquitin-protein ligase XIAP isoform X1 [K04725; EC 2.3.2.27]
  bida (105018117): BH3-interacting domain death agonist-like [K04726]
  becn1 (105030594): beclin-1 [K08334]
  105015851: serine protease HTRA2, mitochondrial isoform X1 [K08669; EC 3.4.21.108]
  birc5b (105013536): baculoviral IAP repeat-containing protein 5 [K08731]
  birc5a (105031550): baculoviral IAP repeat-containing protein 5 isoform X2 [K08731]
  cyc (105009094): cytochrome c [K08738]
  105023666: cytochrome c iso-1/iso-2 [K08738]
  105024767: cytochrome c [K08738]
  diablob (105006234): diablo homolog, mitochondrial-like [K10522]
  diabloa (105024024): diablo homolog, mitochondrial [K10522]
  birc6 (105023260): baculoviral IAP repeat-containing protein 6 isoform X2 [K10586; EC 2.3.2.23]
  birc2 (105006427): baculoviral IAP repeat-containing protein 2 isoform X1 [K16060]
  birc7 (105013948): baculoviral IAP repeat-containing protein 7 isoform X1 [K16061]
  bcl2l11 (105010387): bcl-2-like protein 11 [K16341]
  septin4a (105006772): septin-5 isoform X1 [K16943]
  105006774: septin-5-like isoform X1 [K16943]
  septin4b (105031346): septin-5 isoform X3 [K16943]
